One subsystem of Gut microbiome atlas model msp_1407, a genome-scale metabolic model of unclassified Lachnospiraceae (metagenomic species pangenome msp_1407): 5 reactions.
The model file names no subsystems; reactions are grouped by the subsystem or pathway that their identifiers have in BiGG, VMH, KEGG or MetaCyc, so a group may be only a fragment of its pathway.

reaction | equation | compartment | EC | gene rule | PMID
Ammonia:(acceptor) oxidoreductase | NADH + 2 H+ + Hydroxylamine => H2O + NAD + NH3 | cytosol | 1.7.1.10, 1.7.99.1 | - | -
ATP:carbamate phosphotransferase | ADP + Carbamoylphosphate => ATP + H+ + Carbamate | cytosol | 2.7.2.2 | - | -
ethylnitronate:oxygen 2-oxidoreductase (nitrite-forming) | O2 + FMNH2 + Ethylnitronate => H2O + FMN + Acetaldehyde + Nitrite | cytosol | 1.13.12.16 | - | -
Ferrocytochrome-c:oxygen oxidoreductase | 2 H+ + Nitrite + Cytochrome c2+ => H2O + Cytochrome c3+ + NO | cytosol | 1.7.2.1 | - | -
ammonia:ferricytochrome-c oxidoreductase | 2 H2O + NH3 + 6 Cytochrome c3+ => 8 H+ + Nitrite + 6 Cytochrome c2+ | cytosol | 1.7.2.2 | - | -

Subsystem: Nitrogen metabolism